Murein Biosynthesis in Thermus aquaticus Y51MC23
Subsystem of EMBL GEMs Thermus aquaticus Y51MC23, a genome-scale metabolic model of Thermus aquaticus Y51MC23. It holds 5 reactions and 3 genes.
The model file names no subsystems; reactions are grouped by the subsystem or pathway that their identifiers have in BiGG, VMH, KEGG or MetaCyc, so a group may be only a fragment of its pathway.

1. Murein D,D-carboxypeptidase (murein5p4p) (periplasm), EC 3.4.16.4
   H2O + Two linked disacharide pentapeptide and tetrapeptide murein units (uncrosslinked, middle of chain) → D-Alanine + Two linked disacharide tetrapeptide murein units (uncrosslinked, middle of chain)  (periplasm)

2. Murein polymerizing transglycosylase
   2 Undecaprenyl-diphospho-N-acetylmuramoyl-(N-acetylglucosamine)-L-ala-D-glu-meso-2,6-diaminopimeloyl-D-ala-D-ala [cytosol] → 2 H+ [cytosol] + 2 Undecaprenyl diphosphate [cytosol] + Two linked disacharide pentapeptide murein units (uncrosslinked, middle of chain) [periplasm]
   Genes: WP_003047758.1 or WP_003048559.1

3. Murein crosslinking transpeptidase 1A:(A2pm->D-ala) (periplasm)
   Two linked disacharide pentapeptide murein units (uncrosslinked, middle of chain) → D-Alanine + Two disacharide linked murein units, pentapeptide crosslinked tetrapeptide (A2pm->D-ala) (middle of chain)  (periplasm)
   Genes: WP_003047787.1

4. Murein crosslinking transpeptidase 1B:(A2pm->A2pm) (periplasm)
   Two linked disacharide pentapeptide murein units (uncrosslinked, middle of chain) → D-Alanyl-D-alanine + Two disacharide linked murein units, pentapeptide corsslinked tripeptide (A2pm->A2pm) (middle of chain)  (periplasm)
   Genes: WP_003047787.1

5. Murein L,D-carboxypeptidase (murein5px3p) (periplasm), EC 3.4.17.13
   H2O + Two disacharide linked murein units, pentapeptide corsslinked tripeptide (A2pm->A2pm) (middle of chain) → D-Alanyl-D-alanine + Two disacharide linked murein units, tripeptide crosslinked tripeptide (A2pm->A2pm) (middle of chain)  (periplasm)

Genes: WP_003047787.1, WP_003047758.1, WP_003048559.1